Organism: Pseudogracilibacillus auburnensis. Proteins placed by automatic annotation (unreviewed entries).

Member: molybdopterin molybdotransferase (EC 2.10.1.1). Genes: DFR56_110135 (A0A2V3VXH4)
  adenylyl-molybdopterin + molybdate = Mo-molybdopterin + AMP + H(+) [RHEA:35047]
Member: GTP 3',8-cyclase (EC 4.1.99.22). Genes: moaA (DFR56_110131, A0A2V3VVQ2)
  GTP + AH2 + S-adenosyl-L-methionine = (8S)-3',8-cyclo-7,8-dihydroguanosine 5'-triphosphate + 5'-deoxyadenosine + L-methionine + A + H(+) [RHEA:49576]
Member: cyclic pyranopterin monophosphate synthase (EC 4.6.1.17). Genes: moaC (DFR56_10413, A0A2V3W6H4)
  (8S)-3',8-cyclo-7,8-dihydroguanosine 5'-triphosphate = cyclic pyranopterin phosphate + diphosphate [RHEA:49580]
Other members. Genes: DFR56_11196 (A0A2V3VXC2), DFR56_10280 (A0A2V3W809)

Pathway: molybdopterin biosynthesis (cofactor biosynthesis) in Pseudogracilibacillus auburnensis.
